# MAGED1
Organism: Homo sapiens
Evidence: text mining, prediction, high-throughput screens or automatic expansion of pathway diagrams; not curated as such by hand
Identifier: Q9Y5V3
Protein name: Melanoma-associated antigen D1

Text-mined or predicted regulation:
Transcription factors without a cited paper, each regulates transcription of MAGED1: CTCF, FOXP1, PRDM14, SOX2 [PAZAR, DoRothEA confidence D]; ETS1 [JASPAR, PAZAR, DoRothEA confidence C]